A pathway in Mus musculus.

How the pathway is wired:
- Sphingolipid is converted to Ethanolamine (catalysed by Sgpl1)
- Ethanolamine + ADP is converted to O-Phosphoethanolamine + ATP (catalysed by (Etnk1, Etnk2))
- O-Phosphoethanolamine + CTP is converted to CDP-Ethanolamine + PPi (catalysed by Pcyt2)
- CDP-Ethanolamine + AAG + DAG is converted to Phosphatidylethanolamine + CMP (catalysed by Cept1)
- Phosphatidylethanolamine + SAM is converted to Phosphatidylcholines + SAH (catalysed by Pemt; dashed line)
- Phosphatidylethanolamine + L-Serine is converted to Phosphatidylserine + Ethanolamine (catalysed by Ptdss2)
- Phosphatidylcholines + L-Serine is converted to Phosphatidylserine + Choline (catalysed by Ptdss1)
- Phosphatidylserine is converted to Phosphatidylethanolamine (catalysed by Gm20671)
- Choline + ADP is converted to Phosphocholine + ATP (catalysed by (Chkb, Chka))
- Phosphocholine + CTP is converted to CDP-choline + PPi (catalysed by Chpt1)
- CDP-choline + AAG + DAG is converted to Phosphatidylcholines + CMP (catalysed by (Pcyt1b, Pcyt1a))

Members (14): Gm20671, Cept1, Pemt, Chkb, Sgpl1, Ptdss1, Chka, Pcyt1b, Pcyt2, Etnk1, Pcyt1a, Etnk2, Chpt1, Ptdss2

Compounds: Ethanolamine (KEGG Compound C00189), SAM (KEGG Compound C00019), PPi (Wikidata Q290828), Phosphocholine (CHEBI:18132), Sphingolipid (CHEBI:26739), Phosphatidylserine (KEGG Compound C02737), Phosphatidylethanolamine (KEGG Compound C00350), SAH (KEGG Compound C00021), CMP (CHEBI:17361), ATP (CAS 1927-31-7), Phosphatidylcholines (Wikidata Q650187), L-Serine (KEGG Compound C00065), ADP (CAS 58-64-0), CDP-choline (KEGG Compound C00307), Choline (KEGG Compound C00114), O-Phosphoethanolamine (KEGG Compound C00346), AAG (CHEBI:73341), DAG (CHEBI:18035), CDP-Ethanolamine (KEGG Compound C00570), CTP (CAS 2056-98-6)

Pathway name: Kennedy pathway from sphingolipids
Organism: Mus musculus. WikiPathways WP3933.
This pathway was inferred from Mus musculus pathway "Kennedy pathway", WP1771 revision 79806, with a 92.0% conversion rate.
Classified as: lipid metabolic pathway; CDP-choline pathway of phosphatidylcholine biosynthesis; phospholipid metabolic pathway

The CDP-choline pathway, first identified by Eugene Kennedy in 1956, is the predominant mechanism by which mammalian cells synthesize phosphatidylcholine (PC) for incorporation into membranes or lipid-derived signalling molecules. The CDP-choline pathway on the left-hand side represents one half of what is known as the Kennedy pathway. The other half on the right-hand side is the CDP-ethanolamine pathway which is responsible for the biosynthesis of the phospholipid product phosphatidylethanolamine (PE).
Source: Wikipedia.

Notes on components:
- PPi: PPi=pyrophosphate
- DAG: DAG = diacylglycerol
References:
- Gibellini F et al. (2010) The Kennedy pathway--De novo synthesis of phosphatidylethanolamine and phosphatidylcholine. IUBMB Life. PMID 20503434
- Tavasoli M et al. (2020) Genetic Diseases of the Kennedy Pathway for Phospholipid Synthesis. J Biol Chem. PMID 33454021